# RNA processing > RNA modification > tRNA maturation > tRNA pseudouridylation > tRNA pseudouridine synthase (TruA)

Organism: Manihot esculenta
Source: MapMan bin assignment (MapMan store resource 540)

Genes assigned to this bin (6):
- LOC110602999 (tRNA pseudouridine(38/39) synthase)
- LOC110606498 (putative tRNA pseudouridine synthase)
- LOC110606979 (tRNA pseudouridine synthase A)
- LOC110609339 (tRNA pseudouridine synthase A)
- LOC110611875 (tRNA pseudouridine synthase A 1)
- LOC110618616 (tRNA pseudouridine synthase A)

Identifier: 16.2.4.8.1
Parent bin: RNA processing > RNA modification > tRNA maturation > tRNA pseudouridylation
